Organism: Actinidia chinensis
Source: MapMan bin assignment (PLAZA 5.0)

Subunit alpha (3):
Actinidia27522 Actinidia19978 Actinidia09095

Subunit beta (2):
Actinidia09917, Actinidia35327

MapMan bin: Amino acid metabolism > biosynthesis > shikimate family > tryptophan > tryptophan synthase heterodimer
Identifier: 4.1.5.3.5
Parent bin: Amino acid metabolism > biosynthesis > shikimate family > tryptophan
Child terms with annotated genes: Amino acid metabolism > biosynthesis > shikimate family > tryptophan > tryptophan synthase heterodimer > subunit alpha (3); Amino acid metabolism > biosynthesis > shikimate family > tryptophan > tryptophan synthase heterodimer > subunit beta (2)
